Chromatin organisation > nucleosome remodeling > SWI/SNF chromatin remodeling complexes > BAF-type modules > component BRIP
Solanum lycopersicum, MapMan bin assignment (MapMan store resource 539)

Identifier: 12.4.1.2.4
Parent bin: Chromatin organisation > nucleosome remodeling > SWI/SNF chromatin remodeling complexes > BAF-type modules

Genes assigned to this bin (1):
- LOC101261996 (uncharacterized LOC101261996)
